Organism: Sistotremastrum suecicum HHB10207 ss-3. Proteins placed by automatic annotation (unreviewed entries).

Member. Genes: SISSUDRAFT_1039506 (A0A166IZD7)
  ATP + H2O = ADP + phosphate + H(+) [RHEA:13065]
Other members. Genes: MEF1 (SISSUDRAFT_992971, A0A165YQ21)

Pathway: polypeptide chain elongation (protein biosynthesis) in Sistotremastrum suecicum HHB10207 ss-3.
